EMBL GEMs Clostridium ultunense DSM 10521: Cell Envelope Biosynthesis
Organism: Clostridium ultunense DSM 10521
98 reactions and 32 genes.
The model file names no subsystems; reactions are grouped by the subsystem or pathway that their identifiers have in BiGG, VMH, KEGG or MetaCyc, so a group may be only a fragment of its pathway.

reaction | equation | compartment | EC | gene rule | PMID
3OAR40: 3-oxoacyl-[acyl-carrier-protein] reductase (n-C4:0) | Acetoacetyl-ACP + H+ + NADPH ⇌ (3R)-3-Hydroxyacyl-[acyl-carrier protein] + NADP+ | cytosol | 1.1.1.100 | fabG [WP_005583276_1] | -
3HAD40: 3-hydroxyacyl-[acyl-carrier-protein] dehydratase (n-C4:0) | (3R)-3-Hydroxyacyl-[acyl-carrier protein] → But-2-enoyl-[acyl-carrier protein] + H2O | cytosol | 4.2.1.58 | WP_025640207.1 | -
EAR40x: Enoyl-[acyl-carrier-protein] reductase (NADH) (n-C4:0) | But-2-enoyl-[acyl-carrier protein] + H+ + NADH → Butyryl-ACP (n-C4:0ACP) + NAD+ | cytosol | 2.3.1.- | fabK [WP_025640208_1] | -
3OAS60: 3-oxoacyl-[acyl-carrier-protein] synthase (n-C6:0) | Butyryl-ACP (n-C4:0ACP) + H+ + Malonyl-[acyl-carrier protein] → 3-Oxohexanoyl-[acyl-carrier protein] + Acyl carrier protein + CO2 | cytosol | 2.3.1.86 | CUL_RS0100500 [WP_005583273_1] or fabF [WP_025640209_1] | -
3OAR60: 3-oxoacyl-[acyl-carrier-protein] reductase (n-C6:0) | 3-Oxohexanoyl-[acyl-carrier protein] + H+ + NADPH ⇌ (R)-3-Hydroxyhexanoyl-[acyl-carrier protein] + NADP+ | cytosol | 2.3.1.86 | fabG [WP_005583276_1] | -
3HAD60: 3-hydroxyacyl-[acyl-carrier-protein] dehydratase (n-C6:0) | (R)-3-Hydroxyhexanoyl-[acyl-carrier protein] → H2O + Trans-Hex-2-enoyl-[acyl-carrier protein] | cytosol | 4.2.1.59 | WP_025640207.1 | -
EAR60x: Enoyl-[acyl-carrier-protein] reductase (NADH) (n-C6:0) | H+ + NADH + Trans-Hex-2-enoyl-[acyl-carrier protein] → Hexanoyl-ACP (n-C6:0ACP) + NAD+ | cytosol | 2.3.1.- | fabK [WP_025640208_1] | -
3OAS80: 3-oxoacyl-[acyl-carrier-protein] synthase (n-C8:0) | H+ + Hexanoyl-ACP (n-C6:0ACP) + Malonyl-[acyl-carrier protein] → 3-Oxooctanoyl-[acyl-carrier protein] + Acyl carrier protein + CO2 | cytosol | 2.3.1.86 | CUL_RS0100500 [WP_005583273_1] or fabF [WP_025640209_1] | -
3OAR80: 3-oxoacyl-[acyl-carrier-protein] reductase (n-C8:0) | 3-Oxooctanoyl-[acyl-carrier protein] + H+ + NADPH ⇌ (R)-3-Hydroxyoctanoyl-[acyl-carrier protein] + NADP+ | cytosol | 2.3.1.86 | fabG [WP_005583276_1] | -
3HAD80: 3-hydroxyacyl-[acyl-carrier-protein] dehydratase (n-C8:0) | (R)-3-Hydroxyoctanoyl-[acyl-carrier protein] → H2O + Trans-Oct-2-enoyl-[acyl-carrier protein] | cytosol | 4.2.1.59 | WP_025640207.1 | -
EAR80x: Enoyl-[acyl-carrier-protein] reductase (NADH) (n-C8:0) | H+ + NADH + Trans-Oct-2-enoyl-[acyl-carrier protein] → NAD+ + Octanoyl-ACP (n-C8:0ACP) | cytosol | 2.3.1.- | fabK [WP_025640208_1] | -
3OAS100: 3-oxoacyl-[acyl-carrier-protein] synthase (n-C10:0) | H+ + Malonyl-[acyl-carrier protein] + Octanoyl-ACP (n-C8:0ACP) → 3-Oxodecanoyl-[acyl-carrier protein] + Acyl carrier protein + CO2 | cytosol | 2.3.1.86 | CUL_RS0100500 [WP_005583273_1] or fabF [WP_025640209_1] | -
3OAR100: 3-oxoacyl-[acyl-carrier-protein] reductase (n-C10:0) | 3-Oxodecanoyl-[acyl-carrier protein] + H+ + NADPH ⇌ (R)-3-Hydroxydecanoyl-[acyl-carrier protein] + NADP+ | cytosol | 2.3.1.86 | fabG [WP_005583276_1] | -
3HAD100: 3-hydroxyacyl-[acyl-carrier-protein] dehydratase (n-C10:0) | (R)-3-Hydroxydecanoyl-[acyl-carrier protein] → H2O + Trans-Dec-2-enoyl-[acyl-carrier protein] | cytosol | 4.2.1.59 | WP_025640207.1 | -
EAR100x: Enoyl-[acyl-carrier-protein] reductase (NADH) (n-C10:0) | H+ + NADH + Trans-Dec-2-enoyl-[acyl-carrier protein] → Decanoyl-ACP (n-C10:0ACP) + NAD+ | cytosol | 2.3.1.- | fabK [WP_025640208_1] | -
3OAS120: 3-oxoacyl-[acyl-carrier-protein] synthase (n-C12:0) | Decanoyl-ACP (n-C10:0ACP) + H+ + Malonyl-[acyl-carrier protein] → 3-Oxododecanoyl-[acyl-carrier protein] + Acyl carrier protein + CO2 | cytosol | 2.3.1.86 | CUL_RS0100500 [WP_005583273_1] or fabF [WP_025640209_1] | -
3OAR120: 3-oxoacyl-[acyl-carrier-protein] reductase (n-C12:0) | 3-Oxododecanoyl-[acyl-carrier protein] + H+ + NADPH ⇌ (R)-3-Hydroxydodecanoyl-[acyl-carrier protein] + NADP+ | cytosol | 2.3.1.86 | fabG [WP_005583276_1] | -
3HAD120: 3-hydroxyacyl-[acyl-carrier-protein] dehydratase (n-C12:0) | (R)-3-Hydroxydodecanoyl-[acyl-carrier protein] → H2O + Trans-Dodec-2-enoyl-[acyl-carrier protein] | cytosol | 4.2.1.59 | WP_025640207.1 | -
EAR120x: Enoyl-[acyl-carrier-protein] reductase (NADH) (n-C12:0) | H+ + NADH + Trans-Dodec-2-enoyl-[acyl-carrier protein] → Dodecanoyl-ACP (n-C12:0ACP) + NAD+ | cytosol | 2.3.1.- | fabK [WP_025640208_1] | -
3OAS140: 3-oxoacyl-[acyl-carrier-protein] synthase (n-C14:0) | Dodecanoyl-ACP (n-C12:0ACP) + H+ + Malonyl-[acyl-carrier protein] → 3-Oxotetradecanoyl-[acyl-carrier protein] + Acyl carrier protein + CO2 | cytosol | 2.3.1.86 | CUL_RS0100500 [WP_005583273_1] or fabF [WP_025640209_1] | -
3OAR140: 3-oxoacyl-[acyl-carrier-protein] reductase (n-C14:0) | 3-Oxotetradecanoyl-[acyl-carrier protein] + H+ + NADPH ⇌ (R)-3-Hydroxytetradecanoyl-[acyl-carrier protein] + NADP+ | cytosol | 2.3.1.86 | fabG [WP_005583276_1] | -
3HAD140: 3-hydroxyacyl-[acyl-carrier-protein] dehydratase (n-C14:0) | (R)-3-Hydroxytetradecanoyl-[acyl-carrier protein] → H2O + Trans-Tetradec-2-enoyl-[acyl-carrier protein] | cytosol | 4.2.1.59 | WP_025640207.1 | -
EAR140x: Enoyl-[acyl-carrier-protein] reductase (NADH) (n-C14:0) | H+ + NADH + Trans-Tetradec-2-enoyl-[acyl-carrier protein] → Myristoyl-ACP (n-C14:0ACP) + NAD+ | cytosol | 2.3.1.- | fabK [WP_025640208_1] | -
3OAS160: 3-oxoacyl-[acyl-carrier-protein] synthase (n-C16:0) | H+ + Malonyl-[acyl-carrier protein] + Myristoyl-ACP (n-C14:0ACP) → 3-Oxohexadecanoyl-[acyl-carrier protein] + Acyl carrier protein + CO2 | cytosol | 2.3.1.86 | CUL_RS0100500 [WP_005583273_1] or fabF [WP_025640209_1] | -
3OAR160: 3-oxoacyl-[acyl-carrier-protein] reductase (n-C16:0) | 3-Oxohexadecanoyl-[acyl-carrier protein] + H+ + NADPH ⇌ R-3-hydroxypalmitoyl-[acyl-carrier protein] + NADP+ | cytosol | 2.3.1.86 | fabG [WP_005583276_1] | -
3HAD160: 3-hydroxyacyl-[acyl-carrier-protein] dehydratase (n-C16:0) | R-3-hydroxypalmitoyl-[acyl-carrier protein] → H2O + Trans-Hexadec-2-enoyl-[acyl-carrier protein] | cytosol | 4.2.1.59 | WP_025640207.1 | -
EAR160x: Enoyl-[acyl-carrier-protein] reductase (NADH) (n-C16:0) | H+ + NADH + Trans-Hexadec-2-enoyl-[acyl-carrier protein] → NAD+ + Palmitoyl-ACP (n-C16:0ACP) | cytosol | 1.3.1.9 | fabK [WP_025640208_1] | -
3OAS180: 3-oxoacyl-[acyl-carrier-protein] synthase (n-C18:0) | H+ + Malonyl-[acyl-carrier protein] + Palmitoyl-ACP (n-C16:0ACP) → 3-Oxooctadecanoyl-[acyl-carrier protein] + Acyl carrier protein + CO2 | cytosol | 2.3.1.41 | CUL_RS0100500 [WP_005583273_1] or fabF [WP_025640209_1] | -
3OAR180: 3-oxoacyl-[acyl-carrier-protein] reductase (n-C18:0) | 3-Oxooctadecanoyl-[acyl-carrier protein] + H+ + NADPH ⇌ (R)-3-Hydroxyoctadecanoyl-[acyl-carrier protein] + NADP+ | cytosol | 1.1.1.100 | fabG [WP_005583276_1] | -
3HAD180: 3-hydroxyacyl-[acyl-carrier-protein] dehydratase (n-C18:0) | (R)-3-Hydroxyoctadecanoyl-[acyl-carrier protein] → H2O + Trans-octadec-2-enoyl-[acyl-carrier protein] | cytosol | 4.2.1.61 | WP_025640207.1 | -
EAR180x: Enoyl-[acyl-carrier-protein] reductase (NADH) (n-C18:0) | H+ + NADH + Trans-octadec-2-enoyl-[acyl-carrier protein] → NAD+ + Octadecanoyl-ACP (n-C18:0ACP) | cytosol | 1.3.1.9 | fabK [WP_025640208_1] | -
AACPS1: Acyl-[acyl-carrier-protein] synthetase (n-C14:0) | Acyl carrier protein + ATP + Tetradecanoate (n-C14:0) → AMP + Myristoyl-ACP (n-C14:0ACP) + Diphosphate | cytosol | 6.2.1.20 | - | -
AACPS4: Acyl-[acyl-carrier-protein] synthetase  (n-C16:1) | Acyl carrier protein + ATP + Hexadecenoate (n-C16:1) → AMP + Cis-hexadec-9-enoyl-[acyl-carrier protein] (n-C16:1) + Diphosphate | cytosol | - | - | -
3OAS181: 3-oxoacyl-[acyl-carrier-protein] synthase (n-C18:1) | H+ + Cis-hexadec-9-enoyl-[acyl-carrier protein] (n-C16:1) + Malonyl-[acyl-carrier protein] → 3-oxo-cis-vacc-11-enoyl-[acyl-carrier protein] + Acyl carrier protein + CO2 | cytosol | 2.3.1.179 | CUL_RS0100500 [WP_005583273_1] or fabF [WP_025640209_1] | -
3OAR181: 3-oxoacyl-[acyl-carrier-protein] reductase (n-C18:1) | 3-oxo-cis-vacc-11-enoyl-[acyl-carrier protein] + H+ + NADPH → (R)-3-hydroxy-cis-vacc-11-enoyl-[acyl-carrier protein] + NADP+ | cytosol | 1.1.1.100 | fabG [WP_005583276_1] | -
3HAD181: 3-hydroxyacyl-[acyl-carrier-protein] dehydratase (n-C18:1) | (R)-3-hydroxy-cis-vacc-11-enoyl-[acyl-carrier protein] → H2O + Trans-3-cis-11-vacceoyl-[acyl-carrier protein] | cytosol | 4.2.1.61 | WP_025640207.1 | -
EAR181x: Enoyl-[acyl-carrier-protein] reductase (NADH) (n-C18:1) | H+ + NADH + Trans-3-cis-11-vacceoyl-[acyl-carrier protein] → NAD+ + Cis-octadec-11-enoyl-[acyl-carrier protein] (n-C18:1) | cytosol | 1.3.1.9 | fabK [WP_025640208_1] | -
AACPS5: Acyl-[acyl-carrier-protein] synthetase  (n-C18:1) | Acyl carrier protein + ATP + Octadecenoate (n-C18:1) → AMP + Cis-octadec-11-enoyl-[acyl-carrier protein] (n-C18:1) + Diphosphate | cytosol | - | - | -
AACPS6: Acyl-[acyl-carrier-protein] synthetase  (n-C18:0) | Acyl carrier protein + ATP + Octadecanoate (n-C18:0) → AMP + Octadecanoyl-ACP (n-C18:0ACP) + Diphosphate | cytosol | 6.2.1.20 | - | -
AACPS7: Acyl-[acyl-carrier-protein] synthetase  (n-C12:0) | Acyl carrier protein + ATP + Dodecanoate (n-C12:0) → AMP + Dodecanoyl-ACP (n-C12:0ACP) + Diphosphate | cytosol | 6.2.1. | - | -
AACPS8: Acyl-[acyl-carrier-protein] synthetase  (n-C10:0) | Acyl carrier protein + ATP + Decanoate (n-C10:0) → AMP + Decanoyl-ACP (n-C10:0ACP) + Diphosphate | cytosol | 6.2.1.20 | - | -
T2DECAI: Trans-2-decenoyl-ACP isomerase | Trans-Dec-2-enoyl-[acyl-carrier protein] ⇌ Cis-dec-3-enoyl-[acyl-carrier protein] (n-C10:1) | cytosol | - | - | -
3OAS121: 3-oxoacyl-[acyl-carrier-protein] synthase (n-C12:1) | Cis-dec-3-enoyl-[acyl-carrier protein] (n-C10:1) + H+ + Malonyl-[acyl-carrier protein] → 3-oxo-cis-dodec-5-enoyl-[acyl-carrier protein] + Acyl carrier protein + CO2 | cytosol | 2.3.1.41 | CUL_RS0100500 [WP_005583273_1] or fabF [WP_025640209_1] | -
3OAR121: 3-oxoacyl-[acyl-carrier-protein] reductase (n-C12:1) | 3-oxo-cis-dodec-5-enoyl-[acyl-carrier protein] + H+ + NADPH → (R)-3-hydroxy-cis-dodec-5-enoyl-[acyl-carrier protein] + NADP+ | cytosol | 1.1.1.100 | fabG [WP_005583276_1] | -
3HAD121: 3-hydroxyacyl-[acyl-carrier-protein] dehydratase (n-C12:1) | (R)-3-hydroxy-cis-dodec-5-enoyl-[acyl-carrier protein] → H2O + Trans-3-cis-5-dodecenoyl-[acyl-carrier protein] | cytosol | 4.2.1.61 | WP_025640207.1 | -
EAR121x: Enoyl-[acyl-carrier-protein] reductase (NADH) (n-C12:1) | H+ + NADH + Trans-3-cis-5-dodecenoyl-[acyl-carrier protein] → Cis-dodec-5-enoyl-[acyl-carrier protein] (n-C12:1) + NAD+ | cytosol | 1.3.1.9 | fabK [WP_025640208_1] | -
3OAS141: 3-oxoacyl-[acyl-carrier-protein] synthase (n-C14:1) | Cis-dodec-5-enoyl-[acyl-carrier protein] (n-C12:1) + H+ + Malonyl-[acyl-carrier protein] → 3-oxo-cis-myristol-7-eoyl-[acyl-carrier protein] + Acyl carrier protein + CO2 | cytosol | 2.3.1.41 | CUL_RS0100500 [WP_005583273_1] or fabF [WP_025640209_1] | -
3OAR141: 3-oxoacyl-[acyl-carrier-protein] reductase (n-C14:1) | 3-oxo-cis-myristol-7-eoyl-[acyl-carrier protein] + H+ + NADPH → (R)-3-hydroxy-cis-myristol-7-eoyl-[acyl-carrier protein] + NADP+ | cytosol | 1.1.1.100 | fabG [WP_005583276_1] | -
3HAD141: 3-hydroxyacyl-[acyl-carrier-protein] dehydratase (n-C14:1) | (R)-3-hydroxy-cis-myristol-7-eoyl-[acyl-carrier protein] → H2O + Trans-3-cis-7-myristoleoyl-[acyl-carrier protein] | cytosol | 4.2.1.61 | WP_025640207.1 | -
EAR141x: Enoyl-[acyl-carrier-protein] reductase (NADH) (n-C14:1) | H+ + NADH + Trans-3-cis-7-myristoleoyl-[acyl-carrier protein] → NAD+ + Cis-tetradec-7-enoyl-[acyl-carrier protein] (n-C14:1) | cytosol | 1.3.1.9 | fabK [WP_025640208_1] | -
3OAS161: 3-oxoacyl-[acyl-carrier-protein] synthase (n-C16:1) | H+ + Malonyl-[acyl-carrier protein] + Cis-tetradec-7-enoyl-[acyl-carrier protein] (n-C14:1) → 3-oxo-cis-palm-9-eoyl-[acyl-carrier protein] + Acyl carrier protein + CO2 | cytosol | 2.3.1.41 | CUL_RS0100500 [WP_005583273_1] or fabF [WP_025640209_1] | -
3OAR161: 3-oxoacyl-[acyl-carrier-protein] reductase (n-C16:1) | 3-oxo-cis-palm-9-eoyl-[acyl-carrier protein] + H+ + NADPH → (R)-3-hydroxy-cis-palm-9-eoyl-[acyl-carrier protein] + NADP+ | cytosol | 1.1.1.100 | fabG [WP_005583276_1] | -
3HAD161: 3-hydroxyacyl-[acyl-carrier-protein] dehydratase (n-C16:1) | (R)-3-hydroxy-cis-palm-9-eoyl-[acyl-carrier protein] → H2O + Trans-3-cis-9-palmitoleoyl-[acyl-carrier protein] | cytosol | 4.2.1.61 | WP_025640207.1 | -
EAR161x: Enoyl-[acyl-carrier-protein] reductase (NADH) (n-C16:1) | H+ + NADH + Trans-3-cis-9-palmitoleoyl-[acyl-carrier protein] → Cis-hexadec-9-enoyl-[acyl-carrier protein] (n-C16:1) + NAD+ | cytosol | 1.3.1.9 | fabK [WP_025640208_1] | -
ALAALAr: D-alanine-D-alanine ligase (reversible) | 2 D-Alanine + ATP ⇌ ADP + D-Alanyl-D-alanine + H+ + Phosphate | cytosol | 6.3.2.4 | CUL_RS0114100 [WP_005585405_1] or CUL_RS0109540 [WP_025641367_1] or CUL_RS0110915 [WP_025641709_1] or CUL_RS0113595 [WP_025642222_1] | -
UGMDDS: UDP-N-acetylmuramoyl-L-alanyl-D-glutamyl-meso-2,6-diaminopimeloyl-D-alanyl-D-alanine synthetase | D-Alanyl-D-alanine + ATP + UDP-N-acetylmuramoyl-L-alanyl-D-gamma-glutamyl-meso-2,6-diaminopimelate → ADP + H+ + Phosphate + UDP-N-acetylmuramoyl-L-alanyl-D-glutamyl-meso-2,6-diaminopimeloyl-D-alanyl-D-alanine | cytosol | 6.3.2.10 | CUL_RS0114095 [WP_025642321_1] or WP_051403480.1 | -
PAPPT3: Phospho-N-acetylmuramoyl-pentapeptide-transferase (meso-2,6-diaminopimelate) | Undecaprenyl phosphate + UDP-N-acetylmuramoyl-L-alanyl-D-glutamyl-meso-2,6-diaminopimeloyl-D-alanyl-D-alanine → Undecaprenyl-diphospho-N-acetylmuramoyl-L-alanyl-D-glutamyl-meso-2,6-diaminopimeloyl-D-alanyl-D-alanine + UMP | cytosol | 2.7.8.13 | mraY [WP_005585902_1] | -
UAGPT3: UDP-N-acetylglucosamine-N-acetylmuramyl-(pentapeptide)pyrophosphoryl-undecaprenol N-acetylglucosamine transferase | UDP-N-acetyl-D-glucosamine + Undecaprenyl-diphospho-N-acetylmuramoyl-L-alanyl-D-glutamyl-meso-2,6-diaminopimeloyl-D-alanyl-D-alanine → H+ + Undecaprenyl-diphospho-N-acetylmuramoyl-(N-acetylglucosamine)-L-ala-D-glu-meso-2,6-diaminopimeloyl-D-ala-D-ala + UDP | cytosol | 2.4.1.227 | murG [WP_025641328_1] | -
UAAGMDt: PBP substrate translocator | Undecaprenyl-diphospho-N-acetylmuramoyl-(N-acetylglucosamine)-L-ala-D-glu-meso-2,6-diaminopimeloyl-D-ala-D-ala [cytosol] ⇌ Undecaprenyl-diphospho-N-acetylmuramoyl-(N-acetylglucosamine)-L-ala-D-glu-meso-2,6-diaminopimeloyl-D-ala-D-ala [extracellular space] | several | - | CUL_RS0109260 [WP_005585895_1] | -
FACOAL100t2pp: Fatty-acid-CoA ligase (decanoate transport via vectoral Co-A coupling) | ATP [cytosol] + CoA [cytosol] + Decanoate (n-C10:0) [periplasm] + H+ [periplasm] → AMP [cytosol] + Decanoyl-CoA (n-C10:0CoA) [cytosol] + H+ [cytosol] + Diphosphate [cytosol] | several | - | CUL_RS0102860 [WP_025640446_1] | -
FACOAE100: Fatty-acid-CoA thioesterase (decanoate) | Decanoyl-CoA (n-C10:0CoA) + H2O → CoA + Decanoate (n-C10:0) + H+ | cytosol | 3.1.2.2 | - | -
FACOAL120t2pp: Fatty-acid-CoA ligase (dodecanoate transport via vectoral Co-A coupling) | ATP [cytosol] + CoA [cytosol] + Dodecanoate (n-C12:0) [periplasm] + H+ [periplasm] → AMP [cytosol] + Dodecanoyl-CoA (n-C12:0CoA) [cytosol] + H+ [cytosol] + Diphosphate [cytosol] | several | - | CUL_RS0102860 [WP_025640446_1] | -
FACOAL140t2pp: Fatty-acid-CoA ligase (tetradecanoate transport via vectoral Co-A coupling) | ATP [cytosol] + CoA [cytosol] + H+ [periplasm] + Tetradecanoate (n-C14:0) [periplasm] → AMP [cytosol] + H+ [cytosol] + Diphosphate [cytosol] + Tetradecanoyl-CoA (n-C14:0CoA) [cytosol] | several | - | CUL_RS0102860 [WP_025640446_1] | -
FACOAE140: Fatty-acid-CoA thioesterase (tetradecanoate) | H2O + Tetradecanoyl-CoA (n-C14:0CoA) → CoA + H+ + Tetradecanoate (n-C14:0) | cytosol | 3.1.2.2 | - | -
FACOAL141t2pp: Fatty-acid-CoA ligase (tetradecenoate transport via vectoral Co-A coupling) | ATP [cytosol] + CoA [cytosol] + H+ [periplasm] + Tetradecenoate (n-C14:1) [periplasm] → AMP [cytosol] + H+ [cytosol] + Diphosphate [cytosol] + Tetradecenoyl-CoA (n-C14:1CoA) [cytosol] | several | - | CUL_RS0102860 [WP_025640446_1] | -
FACOAE141: Fatty-acid-CoA thioesterase (tetradecenoate) | H2O + Tetradecenoyl-CoA (n-C14:1CoA) → CoA + H+ + Tetradecenoate (n-C14:1) | cytosol | - | - | -
FACOAL160t2pp: Fatty-acid-CoA ligase (hexadecanoate transport via vectoral Co-A coupling) | ATP [cytosol] + CoA [cytosol] + H+ [periplasm] + Hexadecanoate (n-C16:0) [periplasm] → AMP [cytosol] + H+ [cytosol] + Palmitoyl-CoA (n-C16:0CoA) [cytosol] + Diphosphate [cytosol] | several | - | CUL_RS0102860 [WP_025640446_1] | -
FACOAL161t2pp: Fatty-acid-CoA ligase (hexadecenoate transport via vectoral Co-A coupling) | ATP [cytosol] + CoA [cytosol] + H+ [periplasm] + Hexadecenoate (n-C16:1) [periplasm] → AMP [cytosol] + H+ [cytosol] + Hexadecenoyl-CoA (n-C16:1CoA) [cytosol] + Diphosphate [cytosol] | several | - | CUL_RS0102860 [WP_025640446_1] | -
FACOAE161: Fatty-acid-CoA thioesterase (hexadecenoate) | H2O + Hexadecenoyl-CoA (n-C16:1CoA) → CoA + H+ + Hexadecenoate (n-C16:1) | cytosol | - | - | -
FACOAL180t2pp: Fatty-acid-CoA ligase (octadecanoate transport via vectoral Co-A coupling) | ATP [cytosol] + CoA [cytosol] + H+ [periplasm] + Octadecanoate (n-C18:0) [periplasm] → AMP [cytosol] + H+ [cytosol] + Diphosphate [cytosol] + Stearoyl-CoA (n-C18:0CoA) [cytosol] | several | - | CUL_RS0102860 [WP_025640446_1] | -
FACOAE180: Fatty-acid-CoA thioesterase (octadecanoate) | H2O + Stearoyl-CoA (n-C18:0CoA) → CoA + H+ + Octadecanoate (n-C18:0) | cytosol | 3.1.2.2 | - | -
FACOAL181t2pp: Fatty-acid-CoA ligase (octadecenoate transport via vectoral Co-A coupling) | ATP [cytosol] + CoA [cytosol] + H+ [periplasm] + Octadecenoate (n-C18:1) [periplasm] → AMP [cytosol] + H+ [cytosol] + Octadecenoyl-CoA (n-C18:1CoA) [cytosol] + Diphosphate [cytosol] | several | - | CUL_RS0102860 [WP_025640446_1] | -
FACOAE181: Fatty-acid-CoA thioesterase (octadecenoate) | H2O + Octadecenoyl-CoA (n-C18:1CoA) → CoA + H+ + Octadecenoate (n-C18:1) | cytosol | - | - | -
FACOAL60t2pp: Fatty-acid-CoA ligase (hexanoate transport via vectoral Co-A coupling) | ATP [cytosol] + CoA [cytosol] + H+ [periplasm] + Hexanoate (n-C6:0) [periplasm] → AMP [cytosol] + H+ [cytosol] + Hexanoyl-CoA (n-C6:0CoA) [cytosol] + Diphosphate [cytosol] | several | - | CUL_RS0102860 [WP_025640446_1] | -
FACOAE60: Fatty-acid-CoA thioesterase (hexanoate) | H2O + Hexanoyl-CoA (n-C6:0CoA) → CoA + H+ + Hexanoate (n-C6:0) | cytosol | - | - | -
FACOAL80t2pp: Fatty-acid-CoA ligase (octanoate transport via vectoral Co-A coupling) | ATP [cytosol] + CoA [cytosol] + H+ [periplasm] + Octanoate (n-C8:0) [periplasm] → AMP [cytosol] + H+ [cytosol] + Octanoyl-CoA (n-C8:0CoA) [cytosol] + Diphosphate [cytosol] | several | - | CUL_RS0102860 [WP_025640446_1] | -
G1PACT: Glucosamine-1-phosphate N-acetyltransferase | Acetyl-CoA + D-Glucosamine 1-phosphate → N-Acetyl-D-glucosamine 1-phosphate + CoA + H+ | cytosol | 2.3.1.157 | glmU [WP_005587630_1] | -
UAGDP: UDP-N-acetylglucosamine diphosphorylase | N-Acetyl-D-glucosamine 1-phosphate + H+ + UTP → Diphosphate + UDP-N-acetyl-D-glucosamine | cytosol | 2.7.7.23 | glmU [WP_005587630_1] | -
UAGCVT: UDP-N-acetylglucosamine 1-carboxyvinyltransferase | Phosphoenolpyruvate + UDP-N-acetyl-D-glucosamine → Phosphate + UDP-N-acetyl-3-O-(1-carboxyvinyl)-D-glucosamine | cytosol | 2.5.1.7 | murA [WP_005584571_1] or murA [WP_005585897_1] | -
UAPGR: UDP-N-acetylenolpyruvoylglucosamine reductase | H+ + NADPH + UDP-N-acetyl-3-O-(1-carboxyvinyl)-D-glucosamine → NADP+ + UDP-N-acetylmuramate | cytosol | 1.3.1.98 | WP_025640259.1 | -
UAMAS: UDP-N-acetylmuramoyl-L-alanine synthetase | L-Alanine + ATP + UDP-N-acetylmuramate → ADP + H+ + Phosphate + UDP-N-acetylmuramoyl-L-alanine | cytosol | 6.3.2.8 | murC [WP_025642486_1] | -
UAMAGS: UDP-N-acetylmuramoyl-L-alanyl-D-glutamate synthetase | ATP + D-Glutamate + UDP-N-acetylmuramoyl-L-alanine → ADP + H+ + Phosphate + UDP-N-acetylmuramoyl-L-alanyl-D-glutamate | cytosol | 6.3.2.9 | murD [WP_005585900_1] | -
UAAGDS: UDP-N-acetylmuramoyl-L-alanyl-D-glutamyl-meso-2,6-diaminopimelate synthetase | Meso-2,6-Diaminoheptanedioate + ATP + UDP-N-acetylmuramoyl-L-alanyl-D-glutamate → ADP + H+ + Phosphate + UDP-N-acetylmuramoyl-L-alanyl-D-gamma-glutamyl-meso-2,6-diaminopimelate | cytosol | 6.3.2.13 | CUL_RS0109295 [WP_025641330_1] or WP_081722710.1 | -
GALUi: UTP-glucose-1-phosphate uridylyltransferase (irreversible) | D-Glucose 1-phosphate + H+ + UTP → Diphosphate + UDPglucose | cytosol | 2.7.7.9 | WP_025641286.1 | -
UDPGD: UDPglucose 6-dehydrogenase | H2O + 2 NAD+ + UDPglucose → 3 H+ + 2 NADH + UDP-D-glucuronate | cytosol | 1.1.1.22 | CUL_RS0109110 [WP_005587916_1] | -
GDPMNP: GDP-mannose phyrophosphatase | GDP-D-mannose + H2O → GMP + 2 H+ + D-Mannose 1-phosphate | cytosol | 3.6.1.21 | - | -
GF6PTA: Glutamine-fructose-6-phosphate transaminase | D-Fructose 6-phosphate + L-Glutamine → D-Glucosamine 6-phosphate + L-Glutamate | cytosol | 2.6.1.16 | WP_005583305.1 or CUL_RS0104255 [WP_005585269_1] or CUL_RS0104230 [WP_025640601_1] | -
PGAMT: Phosphoglucosamine mutase | D-Glucosamine 1-phosphate ⇌ D-Glucosamine 6-phosphate | cytosol | 5.4.2.10 | glmM [WP_025640211_1] | -
GLUR: Glutamate racemase | D-Glutamate ⇌ L-Glutamate | cytosol | 5.1.1.3 | murI [WP_025640552_1] | -
MCTP1Aex: Murein crosslinking transpeptidase 1A:(A2pm->D-ala) (periplasm) | Two linked disacharide pentapeptide murein units (uncrosslinked, middle of chain) → D-Alanine + Two disacharide linked murein units, pentapeptide crosslinked tetrapeptide (A2pm->D-ala) (middle of chain) | extracellular space | - | CUL_RS0112605 [WP_025642043_1] | -
MDDCP1ex: Murein D,D-carboxypeptidase (murein5px4p) (periplasm) | H2O + Two disacharide linked murein units, pentapeptide crosslinked tetrapeptide (A2pm->D-ala) (middle of chain) → D-Alanine + Two disacharide linked murein units, tetrapeptide corsslinked tetrapeptide (A2pm->D-ala) (middle of chain) | extracellular space | 3.4.16.4 | CUL_RS0108575 [WP_005582864_1] | -
MCTP2Aex: Murein crosslinking transpeptidase 1A:(A2pm->D-ala) (periplasm) | Three linked disacharide pentapeptide murein units (uncrosslinked, middle of chain) → 2 D-Alanine + Three disacharide linked murein units (pentapeptide crosslinked tetrapeptide (A2pm->D-ala) tetrapeptide corsslinked tetrapeptide (A2pm->D-ala)) (middle of chain) | extracellular space | - | CUL_RS0112605 [WP_025642043_1] | -
MDDCP2ex: Murein D,D-carboxypeptidase (murein5px4px4p) (periplasm) | H2O + Three disacharide linked murein units (pentapeptide crosslinked tetrapeptide (A2pm->D-ala) tetrapeptide corsslinked tetrapeptide (A2pm->D-ala)) (middle of chain) → D-Alanine + Three disacharide linked murein units (tetrapeptide crosslinked tetrapeptide (A2pm->D-ala) & tetrapeptide corsslinked tetrapeptide (A2pm->D-ala)) (middle of chain) | extracellular space | 3.4.16.4 | CUL_RS0108575 [WP_005582864_1] | -
MDDCP3ex: Murein D,D-carboxypeptidase (murein5p5p) (periplasm) | H2O + Two linked disacharide pentapeptide murein units (uncrosslinked, middle of chain) → D-Alanine + Two linked disacharide pentapeptide and tetrapeptide murein units (uncrosslinked, middle of chain) | extracellular space | 3.4.16.4 | CUL_RS0108575 [WP_005582864_1] | -
MDDCP4ex: Murein D,D-carboxypeptidase (murein5p4p) (periplasm) | H2O + Two linked disacharide pentapeptide and tetrapeptide murein units (uncrosslinked, middle of chain) → D-Alanine + Two linked disacharide tetrapeptide murein units (uncrosslinked, middle of chain) | extracellular space | 3.4.16.4 | CUL_RS0108575 [WP_005582864_1] | -
MDDCP5ex: Murein D,D-carboxypeptidase (murein5p3p) (periplasm) | H2O + Two linked disacharide pentapeptide and tripeptide murein units (uncrosslinked, middle of chain) → D-Alanine + Two linked disacharide tetrapeptide and tripeptide murein units (uncrosslinked, middle of chain) | extracellular space | 3.4.16.4 | CUL_RS0108575 [WP_005582864_1] | -
UDCPDP: Undecaprenyl-diphosphatase | H2O + Undecaprenyl diphosphate → H+ + Phosphate + Undecaprenyl phosphate | cytosol | - | uppP [WP_005582718_1] | -
UDCPDPex: Undecaprenyl-diphosphatase (periplasm) | H2O + Undecaprenyl diphosphate → H+ + Phosphate + Undecaprenyl phosphate | extracellular space | - | uppP [WP_005582718_1] | -